A KEGG organism pathway
Organism: Seriola dumerili (greater amberjack) (Eukaryotes > Animals > Fishes > other Teleostei)
Derived from the reference map by orthology, which does not show that the pathway is active here.

[Genes]
* tyro3 (111237124): tyrosine-protein kinase receptor TYRO3 [K05116; EC 2.7.10.1]
* 111226152: CD209 antigen-like protein E isoform X1 [K06563]
* 111226154: CD209 antigen-like protein E [K06563]
* phb1 (111217753): prohibitin 1 [K17080]

This pathway is Virion - Flavivirus and Alphavirus - Seriola dumerili (greater amberjack).
KEGG pathway sdu03264
Class: Genetic Information Processing > Information processing in viruses
